Organism: Micromonospora echinaurantiaca. Proteins placed by automatic annotation (unreviewed entries).

Member: apolipoprotein N-acyltransferase (EC 2.3.1.269). Genes: lnt (GA0070609_2307, A0A1C5HVL8)
  N-terminal S-1,2-diacyl-sn-glyceryl-L-cysteinyl-[lipoprotein] + a glycerophospholipid = N-acyl-S-1,2-diacyl-sn-glyceryl-L-cysteinyl-[lipoprotein] + a 2-acyl-sn-glycero-3-phospholipid + H(+) [RHEA:48228]

Pathway: lipoprotein biosynthesis (N-acyl transfer) (protein modification) in Micromonospora echinaurantiaca.
